One subsystem of EMBL GEMs Methylobacterium aquaticum MA 22A, a genome-scale metabolic model of Methylobacterium aquaticum MA 22A: 5 reactions and 3 genes.
The model file names no subsystems; reactions are grouped by the subsystem or pathway that their identifiers have in BiGG, VMH, KEGG or MetaCyc, so a group may be only a fragment of its pathway.

- Adenosine 5'-phosphosulfate + Reduced thioredoxin => AMP + 2 H+ + Sulfite + Oxidized thioredoxin in the cytosol. Adenosine 5'-phosphosulfate reductase; (EC 1.8.4.10), encoded by WP_060847908.1.
- 2 Reduced glutathione + Thiosulfate <=> Oxidized glutathione + Hydrogen sulfide + Sulfite in the cytosol. Thiosulfate Reductase (EC 2.8.1.3), no gene assigned.
- Reduced FMN + O2 + Taurine => Aminoacetaldehyde + FMN + H+ + H2O + Sulfite in the cytosol. FMNH2 dependent monooxygenase, encoded by WP_060846925.1.
- Aminoacetaldehyde + H2O + NAD+ => Glycine + 2 H+ + NADH in the cytosol. Aminoacetaldehyde oxidation, encoded by WP_060848473.1.
- 3 H2O + 3 NADP+ + Methanethiol <=> 4 H+ + Methanesulfonate + 3 NADPH in the cytosol. Metanesulfonate reductase  NADPH2 (EC 1.8.2.2), no gene assigned.

Subsystem: Sulfur metabolism